EMBL GEMs Parageobacillus caldoxylosilyticus NBRC 107762: Cysteine Metabolism
Organism: Parageobacillus caldoxylosilyticus NBRC 107762
14 reactions and 16 genes.
The model file names no subsystems; reactions are grouped by the subsystem or pathway that their identifiers have in BiGG, VMH, KEGG or MetaCyc, so a group may be only a fragment of its pathway.

- Cys-Gly + H2O => L-Cysteine + Glycine in the cytosol. Alanyl aminopeptidase (cys-gly) (EC 3.4.13.18), encoded by BV455_RS15115 or BV455_RS12545 or WP_042408972.1.
- O-Acetyl-L-serine + Reduced thioredoxin + Thiosulfate <=> Acetate + L-Cysteine + H+ + Sulfite + Oxidized thioredoxin in the cytosol. Cysteine synthase  Thiosulfate (EC 2.5.1.47, 2.5.1.49, 4.2.99.8), encoded by cysK.
- L-Cysteine + H2O => Hydrogen sulfide + Ammonium + Pyruvate in the cytosol. Cysteine Desulfhydrase (EC 4.4.1.8), encoded by BV455_RS02025.
- O-Acetyl-L-serine + Hydrogen sulfide => Acetate + L-Cysteine + H+ in the cytosol. Cysteine synthase (EC 2.5.1.65), encoded by cysK or WP_026078638.1 or BV455_RS12105.
- L-Cysteine => L-Alanine + Sulfur in the cytosol. Cysteine desulfurase, encoded by BV455_RS12545.
- 2-Oxoglutarate + L-Cysteine <=> L-Glutamate + Mercaptopyruvate in the cytosol. Cysteine transaminase (EC 2.6.1.3), encoded by BV455_RS18415.
- O-Acetyl-L-serine + Hydrogen sulfide => Acetate + L-Cysteine in the cytosol. Cysteine synthase (EC 2.5.1.47, 2.5.1.65), encoded by cysK.
- ATP + GTP + H2O + Sulfate => Adenosine 5'-phosphosulfate + GDP + Phosphate + Diphosphate in the cytosol. Sulfate adenyltransferase (EC 2.7.7.4), encoded by tuf.
- Adenosine 5'-phosphosulfate + ATP => ADP + H+ + 3'-Phosphoadenylyl sulfate in the cytosol. Adenylyl-sulfate kinase (EC 2.7.1.25), encoded by WP_042406685.1 or cysC.
- 3'-Phosphoadenylyl sulfate + Reduced thioredoxin => 2 H+ + Adenosine 3',5'-bisphosphate + Sulfite + Oxidized thioredoxin in the cytosol. Phosphoadenylyl-sulfate reductase (thioredoxin) (EC 1.8.4.8), encoded by BV455_RS06530.
- H2O + Adenosine 3',5'-bisphosphate => AMP + Phosphate in the cytosol. 3',5'-bisphosphate nucleotidase (EC 3.1.3.7), no gene assigned.
- Acetyl-CoA + L-Serine <=> O-Acetyl-L-serine + Coenzyme A in the cytosol. Serine O-acetyltransferase (EC 2.3.1.30), encoded by cysE or WP_017434534.1.
- O-Acetyl-L-serine + Thiosulfate => Acetate + S-Sulfo-L-cysteine in the cytosol. O-acetyl-L-serine sulfhydrylase (EC 2.5.1.47), encoded by BV455_RS04635 or WP_042407102.1 or cysK.
- 2 Reduced glutathione + S-Sulfo-L-cysteine => L-Cysteine + Oxidized glutathione + H+ + Sulfite in the cytosol. S-sulfo-L-cysteine sulfite lyase, no gene assigned.

Genes: WP_042406685.1, cysC, cysK, BV455_RS15115, BV455_RS12545, WP_042408972.1, BV455_RS02025, WP_026078638.1, BV455_RS12105, BV455_RS18415, BV455_RS06530, tuf, cysE, WP_017434534.1, BV455_RS04635, WP_042407102.1